Organism: Brachypodium distachyon
Source: MapMan bin assignment (PLAZA 5.0)

Genes assigned to this bin (2):
- LOC100833638 (cyclase-associated protein 1)
- LOC104583718 (cyclase-associated protein 1)

MapMan bin: Cytoskeleton organisation > microfilament network > actin organisation > regulator protein (CAP1)
Identifier: 20.2.3.2
Parent bin: Cytoskeleton organisation > microfilament network > actin organisation
